Organism: Utricularia gibba
Source: MapMan bin assignment (PLAZA 5.0)

Genes assigned to this bin (4):
unitig_62.g23716, unitig_749.g14379, unitig_76.g29083, unitig_899.g14656

MapMan bin: Protein homeostasis > proteolysis > metallopeptidase activities > aminopeptidase activities > M24-class methionyl aminopeptidase (MAP1)
Identifier: 19.4.5.6.1
Parent bin: Protein homeostasis > proteolysis > metallopeptidase activities > aminopeptidase activities
